Path2Models BMID000000142399: Butanoate metabolism
Organism: Azospirillum brasilense Sp245
22 reactions and 44 genes.
The model assigns no subsystems; reactions are grouped by the KEGG pathway of their KEGG reaction, so a group may be only a fragment of its pathway. Arrows are two-way because the pipeline did not curate directions.

1. (S)-3-Hydroxybutanoyl-CoA hydro-lyase (MNXR1863_i), EC 4.2.1.-, 4.2.1.116, 4.2.1.17, 4.2.1.55
   H2O + crotonoyl-CoA(4-) <=> (S)-3-hydroxybutanoyl-CoA(4-)  (intracellular)
   Genes: AZOBR_10280 or AZOBR_110123 or AZOBR_p310093
   KEGG R03026

2. (S)-3-Hydroxybutanoyl-CoA:NAD+ oxidoreductase (MNXR2899_i), EC 1.1.1.157, 1.1.1.211, 1.1.1.35
   H(+) + NADH(2-) + acetoacetyl-CoA(4-) <=> (S)-3-hydroxybutanoyl-CoA(4-) + NAD(+)  (intracellular)
   Genes: AZOBR_p1130106 or AZOBR_p310211 or AZOBR_p350001
   KEGG R01975

3. (S)-3-Hydroxybutanoyl-CoA:NADP+ oxidoreductase (MNXR5688_i), EC 1.1.1.157, 1.1.1.35
   H(+) + acetoacetyl-CoA(4-) + NADPH <=> (S)-3-hydroxybutanoyl-CoA(4-) + NADP(+)  (intracellular)
   Genes: AZOBR_p310211 or AZOBR_p350001 or AZOBR_p1130106
   KEGG R01976

4. Succinate-semialdehyde:NADP+ oxidoreductase (MNXR4910_i), EC 1.2.1.16, 1.2.1.79
   2 H(+) + succinate(2-) + NADPH <=> 4-oxobutanoate + H2O + NADP(+)  (intracellular)
   Genes: AZOBR_140167 or AZOBR_p1120048
   KEGG R00714

5. (R)-3-Hydroxybutanoyl-CoA:NADP+ oxidoreductase (MNXR11014_i), EC 1.1.1.36
   H(+) + acetoacetyl-CoA(4-) + NADPH <=> (R)-3-hydroxybutanoyl-CoA(4-) + NADP(+)  (intracellular)
   Genes: AZOBR_p280010 or AZOBR_p440019
   KEGG R01977

6. (3R)-3-Hydroxybutanoyl-CoA hydro-lyase (MNXR154_i), EC 1.1.1.36, 4.2.1.55
   H2O + crotonoyl-CoA(4-) <=> (R)-3-hydroxybutanoyl-CoA(4-)  (intracellular)
   Genes: AZOBR_p310093
   KEGG R03027

7. R04254 (MNXR36007_i), EC 2.3.1.-
   CoA + poly(3-hydroxybutyrate) <=> (R)-3-hydroxybutanoyl-CoA(4-)  (intracellular)
   Genes: AZOBR_100383 or AZOBR_p440016
   KEGG R04254

8. Succinate-semialdehyde:NAD+ oxidoreductase (MNXR4909_i), EC 1.2.1.16, 1.2.1.24
   2 H(+) + NADH(2-) + succinate(2-) <=> 4-oxobutanoate + H2O + NAD(+)  (intracellular)
   Genes: AZOBR_140167 or AZOBR_p1120048
   KEGG R00713

9. (R)-3-Hydroxybutanoate:NAD+ oxidoreductase (MNXR943_i), EC 1.1.1.30
   (R)-3-hydroxybutanoate + NAD(+) <=> H(+) + NADH(2-) + acetoacetate  (intracellular)
   Genes: AZOBR_p140023 or AZOBR_p310214
   KEGG R01361

10. (S)-3-hydroxy-3-methylglutaryl-CoA acetoacetate-lyase (acetyl-CoA-forming) (MNXR2984_i), EC 4.1.3.4
   acetoacetate + acetyl-CoA(4-) <=> (3S)-3-hydroxy-3-methylglutaryl-CoA(5-)  (intracellular)
   Genes: AZOBR_p210005
   KEGG R01360

11. Acetoacetate:CoA ligase (AMP-forming) (MNXR302_i), EC 6.2.1.16
   diphosphate(3-) + acetoacetyl-CoA(4-) + AMP <=> CoA + acetoacetate + ATP  (intracellular)
   Genes: AZOBR_p140024
   KEGG R01357

12. butanal:NAD+ oxidoreductase (CoA-acylating) (MNXR5687_i), EC 1.2.1.10, 1.2.1.57
   H(+) + NADH(2-) + butanoyl-CoA <=> butanal + CoA + NAD(+)  (intracellular)
   Genes: AZOBR_p470098
   KEGG R01172

13. (R,R)-Butane-2,3-diol:NAD+ oxidoreductase (MNXR5668_i), EC 1.1.1.4
   H(+) + NADH(2-) + (R)-acetoin <=> (R,R)-butane-2,3-diol + NAD(+)  (intracellular)
   Genes: AZOBR_50037
   KEGG R02946

14. (R)-Acetoin:NAD+ oxidoreductase (MNXR9072_i), EC 1.1.1.303, 1.1.1.4, 1.1.1.5
   H(+) + NADH(2-) + butane-2,3-dione <=> (R)-acetoin + NAD(+)  (intracellular)
   Genes: AZOBR_50037
   KEGG R02855

15. 4-aminobutyrate transaminase (pyruvate dependent) (MNXR22781_i), EC 2.6.1.-, 2.6.1.96
   4-oxobutanoate + L-alanine zwitterion <=> 4-aminobutanoate + pyruvate  (intracellular)
   Genes: AZOBR_40214
   KEGG R10178

16. 4-aminobutanoate:2-oxoglutarate aminotransferase (MNXR30569_i), EC 2.6.1.19
   4-oxobutanoate + L-glutamate <=> 4-aminobutanoate + 2-oxoglutarate  (intracellular)
   Genes: AZOBR_40214
   KEGG R01648

17. pyruvate:pyruvate acetaldehydetransferase (decarboxylating) (MNXR392_i), EC 2.2.1.6, 4.1.3.18
   H(+) + 2 pyruvate <=> CO(2) + 2-acetyllactate  (intracellular)
   Genes: AZOBR_100110 or AZOBR_100111 or AZOBR_p210189
   KEGG R00006, R00226

18. pyruvate:ferredoxin 2-oxidoreductase (CoA-acetylating) (MNXR56605_i), EC 1.2.7.-, 1.2.7.1
   H(+) + CO(2) + reduced ferredoxin + acetyl-CoA(4-) <=> CoA + oxidized ferredoxin + pyruvate  (intracellular)
   Genes: AZOBR_40292 or AZOBR_50034 or AZOBR_50035 or AZOBR_50036 or AZOBR_p110001 or AZOBR_p110002 or AZOBR_p1140119 or AZOBR_p1180036 or AZOBR_p1180037 or AZOBR_p230043 or AZOBR_p270287 or AZOBR_p310092 or AZOBR_p310094 or AZOBR_p420023
   KEGG R01196

19. Acetyl-CoA:formate C-acetyltransferase (MNXR4175_i), EC 1.97.1.4, 2.3.1.54
   CoA + pyruvate <=> acetyl-CoA(4-) + formate  (intracellular)
   Genes: AZOBR_p1140119 or AZOBR_p420023 or AZOBR_40292 or AZOBR_50034 or AZOBR_50035 or AZOBR_50036 or AZOBR_p110001 or AZOBR_p110002 or AZOBR_p1180036 or AZOBR_p1180037 or AZOBR_p230043 or AZOBR_p270287 or AZOBR_p310092 or AZOBR_p310094
   KEGG R00212

20. Acetyl-CoA:acetyl-CoA C-acetyltransferase (MNXR341_i), EC 2.3.1.16, 2.3.1.9
   CoA + acetoacetyl-CoA(4-) <=> 2 acetyl-CoA(4-)  (intracellular)
   Genes: AZOBR_p330145 or AZOBR_p440018
   KEGG R00238

21. Succinate:ubiquinone oxidoreductase (MNXR35686_i), EC 1.3.5.1
   succinate(2-) + Ubiquinone <=> Ubiquinol + fumarate(2-)  (intracellular)
   Genes: AZOBR_200133 or AZOBR_200136 or AZOBR_200137 or AZOBR_p120127
   KEGG R02164

22. Maleate cis-trans-isomerase (MNXR3385_i), EC 5.2.1.1
   fumarate(2-) <=> maleate(2-)  (intracellular)
   Genes: AZOBR_p210125 or AZOBR_p480009
   KEGG R01087

Genes: AZOBR_p1130106, AZOBR_p310211, AZOBR_p350001, AZOBR_10280, AZOBR_110123, AZOBR_p310093, AZOBR_p330145, AZOBR_p440018, AZOBR_p210005, AZOBR_p140023, AZOBR_p310214, AZOBR_140167, AZOBR_p1120048, AZOBR_40214, AZOBR_100110, AZOBR_100111, AZOBR_p210189, AZOBR_p1140119, AZOBR_p420023, AZOBR_40292, AZOBR_50034, AZOBR_50035, AZOBR_50036, AZOBR_p110001, AZOBR_p110002, AZOBR_p1180036, AZOBR_p1180037, AZOBR_p230043, AZOBR_p270287, AZOBR_p310092, AZOBR_p310094, AZOBR_p280010, AZOBR_p440019, AZOBR_p140024, AZOBR_100383, AZOBR_p440016, AZOBR_p470098, AZOBR_p210125, AZOBR_p480009, AZOBR_50037, AZOBR_200133, AZOBR_200136, AZOBR_200137, AZOBR_p120127